Regulon: GSMUA_Achr11G15580_001 targets (part 3 of 3)
Species: Musa acuminata
Database: PlantRegMap
Method: promoter scan with the factor's binding motif, no further support

Genes with the motif in their promoter, continued:
GSMUA_Achr7G05700_001, GSMUA_Achr7G05710_001, GSMUA_Achr7G05930_001, GSMUA_Achr7G05950_001, GSMUA_Achr7G06030_001, GSMUA_Achr7G06090_001, GSMUA_Achr7G06380_001, GSMUA_Achr7G06410_001, GSMUA_Achr7G06440_001, GSMUA_Achr7G06560_001, GSMUA_Achr7G06700_001, GSMUA_Achr7G06950_001, GSMUA_Achr7G06990_001, GSMUA_Achr7G07050_001, GSMUA_Achr7G07140_001, GSMUA_Achr7G07340_001, GSMUA_Achr7G07370_001, GSMUA_Achr7G07580_001, GSMUA_Achr7G07590_001, GSMUA_Achr7G07640_001, GSMUA_Achr7G07650_001, GSMUA_Achr7G07920_001, GSMUA_Achr7G07950_001, GSMUA_Achr7G07990_001, GSMUA_Achr7G08050_001,
GSMUA_Achr7G08090_001, GSMUA_Achr7G08570_001, GSMUA_Achr7G08680_001, GSMUA_Achr7G08800_001, GSMUA_Achr7G08840_001, GSMUA_Achr7G08870_001, GSMUA_Achr7G08880_001, GSMUA_Achr7G09060_001, GSMUA_Achr7G09360_001, GSMUA_Achr7G09500_001, GSMUA_Achr7G09960_001, GSMUA_Achr7G10050_001, GSMUA_Achr7G10110_001, GSMUA_Achr7G10270_001, GSMUA_Achr7G10410_001, GSMUA_Achr7G10610_001, GSMUA_Achr7G11010_001, GSMUA_Achr7G11030_001, GSMUA_Achr7G11140_001, GSMUA_Achr7G11160_001, GSMUA_Achr7G11170_001, GSMUA_Achr7G11190_001, GSMUA_Achr7G11200_001, GSMUA_Achr7G11210_001, GSMUA_Achr7G11220_001,
GSMUA_Achr7G11260_001, GSMUA_Achr7G11380_001, GSMUA_Achr7G11450_001, GSMUA_Achr7G11540_001, GSMUA_Achr7G11660_001, GSMUA_Achr7G11800_001, GSMUA_Achr7G11940_001, GSMUA_Achr7G11970_001, GSMUA_Achr7G11990_001, GSMUA_Achr7G12390_001, GSMUA_Achr7G12490_001, GSMUA_Achr7G12600_001, GSMUA_Achr7G12860_001, GSMUA_Achr7G12890_001, GSMUA_Achr7G13020_001, GSMUA_Achr7G13040_001, GSMUA_Achr7G13120_001, GSMUA_Achr7G13130_001, GSMUA_Achr7G13170_001, GSMUA_Achr7G13200_001, GSMUA_Achr7G13660_001, GSMUA_Achr7G13830_001, GSMUA_Achr7G14090_001, GSMUA_Achr7G14250_001, GSMUA_Achr7G14440_001,
GSMUA_Achr7G14480_001, GSMUA_Achr7G15230_001, GSMUA_Achr7G15410_001, GSMUA_Achr7G15430_001, GSMUA_Achr7G15440_001, GSMUA_Achr7G15710_001, GSMUA_Achr7G15720_001, GSMUA_Achr7G15750_001, GSMUA_Achr7G15780_001, GSMUA_Achr7G15910_001, GSMUA_Achr7G16250_001, GSMUA_Achr7G16590_001, GSMUA_Achr7G16720_001, GSMUA_Achr7G16890_001, GSMUA_Achr7G16970_001, GSMUA_Achr7G17010_001, GSMUA_Achr7G17050_001, GSMUA_Achr7G17180_001, GSMUA_Achr7G17280_001, GSMUA_Achr7G17330_001, GSMUA_Achr7G17370_001, GSMUA_Achr7G17470_001, GSMUA_Achr7G17510_001, GSMUA_Achr7G17810_001, GSMUA_Achr7G17840_001,
GSMUA_Achr7G17900_001, GSMUA_Achr7G18030_001, GSMUA_Achr7G18310_001, GSMUA_Achr7G18350_001, GSMUA_Achr7G18520_001, GSMUA_Achr7G18600_001, GSMUA_Achr7G18770_001, GSMUA_Achr7G18790_001, GSMUA_Achr7G19100_001, GSMUA_Achr7G19170_001, GSMUA_Achr7G19180_001, GSMUA_Achr7G19240_001, GSMUA_Achr7G19450_001, GSMUA_Achr7G19540_001, GSMUA_Achr7G19550_001, GSMUA_Achr7G19760_001, GSMUA_Achr7G20270_001, GSMUA_Achr7G20360_001, GSMUA_Achr7G20400_001, GSMUA_Achr7G20440_001, GSMUA_Achr7G20470_001, GSMUA_Achr7G20510_001, GSMUA_Achr7G20680_001, GSMUA_Achr7G20730_001, GSMUA_Achr7G20770_001,
GSMUA_Achr7G20810_001, GSMUA_Achr7G21170_001, GSMUA_Achr7G21180_001, GSMUA_Achr7G21280_001, GSMUA_Achr7G21380_001, GSMUA_Achr7G21390_001, GSMUA_Achr7G21470_001, GSMUA_Achr7G21500_001, GSMUA_Achr7G21540_001, GSMUA_Achr7G21680_001, GSMUA_Achr7G22290_001, GSMUA_Achr7G22510_001, GSMUA_Achr7G22520_001, GSMUA_Achr7G22930_001, GSMUA_Achr7G23092_001, GSMUA_Achr7G23130_001, GSMUA_Achr7G23330_001, GSMUA_Achr7G23920_001, GSMUA_Achr7G23950_001, GSMUA_Achr7G24120_001, GSMUA_Achr7G24430_001, GSMUA_Achr7G24610_001, GSMUA_Achr7G24890_001, GSMUA_Achr7G25030_001, GSMUA_Achr7G25370_001,
GSMUA_Achr7G25540_001, GSMUA_Achr7G25790_001, GSMUA_Achr7G25910_001, GSMUA_Achr7G26260_001, GSMUA_Achr7G26310_001, GSMUA_Achr7G26510_001, GSMUA_Achr7G26780_001, GSMUA_Achr7G26810_001, GSMUA_Achr7G27000_001, GSMUA_Achr7G27010_001, GSMUA_Achr7G27250_001, GSMUA_Achr7G27280_001, GSMUA_Achr7G27572_001, GSMUA_Achr8G00060_001, GSMUA_Achr8G00120_001, GSMUA_Achr8G00190_001, GSMUA_Achr8G00240_001, GSMUA_Achr8G00280_001, GSMUA_Achr8G00420_001, GSMUA_Achr8G00430_001, GSMUA_Achr8G00530_001, GSMUA_Achr8G00670_001, GSMUA_Achr8G00690_001, GSMUA_Achr8G00780_001, GSMUA_Achr8G00830_001,
GSMUA_Achr8G00860_001, GSMUA_Achr8G00910_001, GSMUA_Achr8G01150_001, GSMUA_Achr8G01420_001, GSMUA_Achr8G01740_001, GSMUA_Achr8G01770_001, GSMUA_Achr8G01920_001, GSMUA_Achr8G02150_001, GSMUA_Achr8G02340_001, GSMUA_Achr8G02480_001, GSMUA_Achr8G02810_001, GSMUA_Achr8G02940_001, GSMUA_Achr8G03060_001, GSMUA_Achr8G03070_001, GSMUA_Achr8G03200_001, GSMUA_Achr8G03210_001, GSMUA_Achr8G03340_001, GSMUA_Achr8G03640_001, GSMUA_Achr8G03970_001, GSMUA_Achr8G04420_001, GSMUA_Achr8G04500_001, GSMUA_Achr8G04580_001, GSMUA_Achr8G05000_001, GSMUA_Achr8G05220_001, GSMUA_Achr8G05240_001,
GSMUA_Achr8G05270_001, GSMUA_Achr8G05420_001, GSMUA_Achr8G05510_001, GSMUA_Achr8G05520_001, GSMUA_Achr8G05620_001, GSMUA_Achr8G05700_001, GSMUA_Achr8G06070_001, GSMUA_Achr8G06310_001, GSMUA_Achr8G06450_001, GSMUA_Achr8G06560_001, GSMUA_Achr8G06750_001, GSMUA_Achr8G06760_001, GSMUA_Achr8G06790_001, GSMUA_Achr8G06990_001, GSMUA_Achr8G07360_001, GSMUA_Achr8G07760_001, GSMUA_Achr8G07960_001, GSMUA_Achr8G08060_001, GSMUA_Achr8G08230_001, GSMUA_Achr8G08260_001, GSMUA_Achr8G08310_001, GSMUA_Achr8G08320_001, GSMUA_Achr8G08890_001, GSMUA_Achr8G09060_001, GSMUA_Achr8G09070_001,
GSMUA_Achr8G09150_001, GSMUA_Achr8G09160_001, GSMUA_Achr8G09520_001, GSMUA_Achr8G09770_001, GSMUA_Achr8G10000_001, GSMUA_Achr8G10160_001, GSMUA_Achr8G10340_001, GSMUA_Achr8G10410_001, GSMUA_Achr8G10530_001, GSMUA_Achr8G10660_001, GSMUA_Achr8G11170_001, GSMUA_Achr8G11480_001, GSMUA_Achr8G11700_001, GSMUA_Achr8G11720_001, GSMUA_Achr8G11750_001, GSMUA_Achr8G11940_001, GSMUA_Achr8G11950_001, GSMUA_Achr8G12140_001, GSMUA_Achr8G12180_001, GSMUA_Achr8G12460_001, GSMUA_Achr8G12570_001, GSMUA_Achr8G12780_001, GSMUA_Achr8G12910_001, GSMUA_Achr8G12980_001, GSMUA_Achr8G13080_001,
GSMUA_Achr8G13120_001, GSMUA_Achr8G13380_001, GSMUA_Achr8G13510_001, GSMUA_Achr8G13540_001, GSMUA_Achr8G13660_001, GSMUA_Achr8G13780_001, GSMUA_Achr8G13890_001, GSMUA_Achr8G13920_001, GSMUA_Achr8G13950_001, GSMUA_Achr8G14050_001, GSMUA_Achr8G14240_001, GSMUA_Achr8G14300_001, GSMUA_Achr8G14390_001, GSMUA_Achr8G14500_001, GSMUA_Achr8G14540_001, GSMUA_Achr8G14712_001, GSMUA_Achr8G14840_001, GSMUA_Achr8G15150_001, GSMUA_Achr8G15800_001, GSMUA_Achr8G15820_001, GSMUA_Achr8G15930_001, GSMUA_Achr8G16020_001, GSMUA_Achr8G16650_001, GSMUA_Achr8G16820_001, GSMUA_Achr8G16900_001,
GSMUA_Achr8G16970_001, GSMUA_Achr8G17100_001, GSMUA_Achr8G17160_001, GSMUA_Achr8G17170_001, GSMUA_Achr8G17190_001, GSMUA_Achr8G17230_001, GSMUA_Achr8G17270_001, GSMUA_Achr8G17340_001, GSMUA_Achr8G17360_001, GSMUA_Achr8G17440_001, GSMUA_Achr8G17470_001, GSMUA_Achr8G17530_001, GSMUA_Achr8G17540_001, GSMUA_Achr8G17550_001, GSMUA_Achr8G17600_001, GSMUA_Achr8G17850_001, GSMUA_Achr8G18070_001, GSMUA_Achr8G18310_001, GSMUA_Achr8G18600_001, GSMUA_Achr8G18700_001, GSMUA_Achr8G19210_001, GSMUA_Achr8G19270_001, GSMUA_Achr8G19770_001, GSMUA_Achr8G19830_001, GSMUA_Achr8G20040_001,
GSMUA_Achr8G20490_001, GSMUA_Achr8G20630_001, GSMUA_Achr8G20980_001, GSMUA_Achr8G20990_001, GSMUA_Achr8G21040_001, GSMUA_Achr8G21360_001, GSMUA_Achr8G21960_001, GSMUA_Achr8G22330_001, GSMUA_Achr8G22340_001, GSMUA_Achr8G22542_001, GSMUA_Achr8G22550_001, GSMUA_Achr8G22620_001, GSMUA_Achr8G23180_001, GSMUA_Achr8G23480_001, GSMUA_Achr8G23620_001, GSMUA_Achr8G23790_001, GSMUA_Achr8G23900_001, GSMUA_Achr8G24042_001, GSMUA_Achr8G24060_001, GSMUA_Achr8G24320_001, GSMUA_Achr8G24500_001, GSMUA_Achr8G24700_001, GSMUA_Achr8G24810_001, GSMUA_Achr8G24970_001, GSMUA_Achr8G25030_001,
GSMUA_Achr8G25040_001, GSMUA_Achr8G25530_001, GSMUA_Achr8G25620_001, GSMUA_Achr8G25690_001, GSMUA_Achr8G25740_001, GSMUA_Achr8G25890_001, GSMUA_Achr8G26120_001, GSMUA_Achr8G26150_001, GSMUA_Achr8G26730_001, GSMUA_Achr8G27020_001, GSMUA_Achr8G27050_001, GSMUA_Achr8G27180_001, GSMUA_Achr8G27260_001, GSMUA_Achr8G27430_001, GSMUA_Achr8G27820_001, GSMUA_Achr8G27940_001, GSMUA_Achr8G27980_001, GSMUA_Achr8G28280_001, GSMUA_Achr8G28370_001, GSMUA_Achr8G28420_001, GSMUA_Achr8G28430_001, GSMUA_Achr8G28500_001, GSMUA_Achr8G28560_001, GSMUA_Achr8G28610_001, GSMUA_Achr8G28670_001,
GSMUA_Achr8G28900_001, GSMUA_Achr8G28950_001, GSMUA_Achr8G29030_001, GSMUA_Achr8G29220_001, GSMUA_Achr8G29450_001, GSMUA_Achr8G29640_001, GSMUA_Achr8G29890_001, GSMUA_Achr8G30000_001, GSMUA_Achr8G30120_001, GSMUA_Achr8G30190_001, GSMUA_Achr8G30310_001, GSMUA_Achr8G30350_001, GSMUA_Achr8G30370_001, GSMUA_Achr8G30450_001, GSMUA_Achr8G30500_001, GSMUA_Achr8G30640_001, GSMUA_Achr8G30700_001, GSMUA_Achr8G30940_001, GSMUA_Achr8G30990_001, GSMUA_Achr8G31140_001, GSMUA_Achr8G31210_001, GSMUA_Achr8G31370_001, GSMUA_Achr8G31430_001, GSMUA_Achr8G31630_001, GSMUA_Achr8G31900_001,
GSMUA_Achr8G32170_001, GSMUA_Achr8G32430_001, GSMUA_Achr8G32500_001, GSMUA_Achr8G32540_001, GSMUA_Achr8G32650_001, GSMUA_Achr8G32720_001, GSMUA_Achr8G32750_001, GSMUA_Achr8G32872_001, GSMUA_Achr8G32880_001, GSMUA_Achr8G32890_001, GSMUA_Achr8G33240_001, GSMUA_Achr8G33270_001, GSMUA_Achr8G33280_001, GSMUA_Achr8G33420_001, GSMUA_Achr8G33572_001, GSMUA_Achr8G33820_001, GSMUA_Achr8G33880_001, GSMUA_Achr8G34180_001, GSMUA_Achr8G34230_001, GSMUA_Achr8G34240_001, GSMUA_Achr8G34260_001, GSMUA_Achr8G34320_001, GSMUA_Achr8G34350_001, GSMUA_Achr8G34360_001, GSMUA_Achr8G34390_001,
GSMUA_Achr8G34480_001, GSMUA_Achr8G34490_001, GSMUA_Achr9G00290_001, GSMUA_Achr9G00430_001, GSMUA_Achr9G00720_001, GSMUA_Achr9G00740_001, GSMUA_Achr9G00820_001, GSMUA_Achr9G00910_001, GSMUA_Achr9G01760_001, GSMUA_Achr9G01840_001, GSMUA_Achr9G01950_001, GSMUA_Achr9G01970_001, GSMUA_Achr9G02010_001, GSMUA_Achr9G02080_001, GSMUA_Achr9G02260_001, GSMUA_Achr9G02410_001, GSMUA_Achr9G02440_001, GSMUA_Achr9G02680_001, GSMUA_Achr9G02780_001, GSMUA_Achr9G03250_001, GSMUA_Achr9G03450_001, GSMUA_Achr9G03480_001, GSMUA_Achr9G04030_001, GSMUA_Achr9G04150_001, GSMUA_Achr9G04520_001,
GSMUA_Achr9G04650_001, GSMUA_Achr9G04680_001, GSMUA_Achr9G04760_001, GSMUA_Achr9G04880_001, GSMUA_Achr9G04960_001, GSMUA_Achr9G05530_001, GSMUA_Achr9G06220_001, GSMUA_Achr9G06440_001, GSMUA_Achr9G06470_001, GSMUA_Achr9G06790_001, GSMUA_Achr9G06840_001, GSMUA_Achr9G06990_001, GSMUA_Achr9G07130_001, GSMUA_Achr9G07170_001, GSMUA_Achr9G07200_001, GSMUA_Achr9G07320_001, GSMUA_Achr9G07480_001, GSMUA_Achr9G07650_001, GSMUA_Achr9G07780_001, GSMUA_Achr9G07880_001, GSMUA_Achr9G08030_001, GSMUA_Achr9G08110_001, GSMUA_Achr9G08420_001, GSMUA_Achr9G08470_001, GSMUA_Achr9G08620_001,
GSMUA_Achr9G08860_001, GSMUA_Achr9G09320_001, GSMUA_Achr9G09322_001, GSMUA_Achr9G09410_001, GSMUA_Achr9G09640_001, GSMUA_Achr9G09860_001, GSMUA_Achr9G10032_001, GSMUA_Achr9G10070_001, GSMUA_Achr9G10150_001, GSMUA_Achr9G10190_001, GSMUA_Achr9G10250_001, GSMUA_Achr9G10310_001, GSMUA_Achr9G10410_001, GSMUA_Achr9G10710_001, GSMUA_Achr9G10800_001, GSMUA_Achr9G11070_001, GSMUA_Achr9G11090_001, GSMUA_Achr9G11140_001, GSMUA_Achr9G11260_001, GSMUA_Achr9G11570_001, GSMUA_Achr9G11660_001, GSMUA_Achr9G11960_001, GSMUA_Achr9G12150_001, GSMUA_Achr9G12210_001, GSMUA_Achr9G12260_001,
GSMUA_Achr9G12320_001, GSMUA_Achr9G12410_001, GSMUA_Achr9G13530_001, GSMUA_Achr9G13600_001, GSMUA_Achr9G13680_001, GSMUA_Achr9G13900_001, GSMUA_Achr9G13950_001, GSMUA_Achr9G14750_001, GSMUA_Achr9G14752_001, GSMUA_Achr9G14770_001, GSMUA_Achr9G14950_001, GSMUA_Achr9G14970_001, GSMUA_Achr9G15080_001, GSMUA_Achr9G15380_001, GSMUA_Achr9G15410_001, GSMUA_Achr9G15580_001, GSMUA_Achr9G15590_001, GSMUA_Achr9G15790_001, GSMUA_Achr9G15830_001, GSMUA_Achr9G15970_001, GSMUA_Achr9G16190_001, GSMUA_Achr9G16270_001, GSMUA_Achr9G16670_001, GSMUA_Achr9G16672_001, GSMUA_Achr9G16850_001,
GSMUA_Achr9G17060_001, GSMUA_Achr9G17110_001, GSMUA_Achr9G17320_001, GSMUA_Achr9G17660_001, GSMUA_Achr9G17800_001, GSMUA_Achr9G17940_001, GSMUA_Achr9G18040_001, GSMUA_Achr9G18200_001, GSMUA_Achr9G18410_001, GSMUA_Achr9G18550_001, GSMUA_Achr9G18580_001, GSMUA_Achr9G18640_001, GSMUA_Achr9G18670_001, GSMUA_Achr9G18690_001, GSMUA_Achr9G18840_001, GSMUA_Achr9G18880_001, GSMUA_Achr9G19000_001, GSMUA_Achr9G19070_001, GSMUA_Achr9G19250_001, GSMUA_Achr9G19340_001, GSMUA_Achr9G19360_001, GSMUA_Achr9G19370_001, GSMUA_Achr9G19390_001, GSMUA_Achr9G19410_001, GSMUA_Achr9G19470_001,
GSMUA_Achr9G19540_001, GSMUA_Achr9G19630_001, GSMUA_Achr9G19810_001, GSMUA_Achr9G20030_001, GSMUA_Achr9G20260_001, GSMUA_Achr9G20270_001, GSMUA_Achr9G20390_001, GSMUA_Achr9G20430_001, GSMUA_Achr9G20542_001, GSMUA_Achr9G20580_001, GSMUA_Achr9G20700_001, GSMUA_Achr9G21050_001, GSMUA_Achr9G21150_001, GSMUA_Achr9G21230_001, GSMUA_Achr9G21282_001, GSMUA_Achr9G21440_001, GSMUA_Achr9G21660_001, GSMUA_Achr9G21662_001, GSMUA_Achr9G21750_001, GSMUA_Achr9G22200_001, GSMUA_Achr9G22520_001, GSMUA_Achr9G23000_001, GSMUA_Achr9G23070_001, GSMUA_Achr9G23210_001, GSMUA_Achr9G23300_001,
GSMUA_Achr9G23390_001, GSMUA_Achr9G23780_001, GSMUA_Achr9G23950_001, GSMUA_Achr9G23990_001, GSMUA_Achr9G24210_001, GSMUA_Achr9G24220_001, GSMUA_Achr9G24230_001, GSMUA_Achr9G24250_001, GSMUA_Achr9G24350_001, GSMUA_Achr9G24520_001, GSMUA_Achr9G24700_001, GSMUA_Achr9G24910_001, GSMUA_Achr9G25210_001, GSMUA_Achr9G25220_001, GSMUA_Achr9G25450_001, GSMUA_Achr9G25470_001, GSMUA_Achr9G25500_001, GSMUA_Achr9G25510_001, GSMUA_Achr9G25750_001, GSMUA_Achr9G26100_001, GSMUA_Achr9G26180_001, GSMUA_Achr9G26260_001, GSMUA_Achr9G26290_001, GSMUA_Achr9G26390_001, GSMUA_Achr9G26393_001,
GSMUA_Achr9G26470_001, GSMUA_Achr9G26500_001, GSMUA_Achr9G26510_001, GSMUA_Achr9G26550_001, GSMUA_Achr9G26923_001, GSMUA_Achr9G26980_001, GSMUA_Achr9G27010_001, GSMUA_Achr9G27050_001, GSMUA_Achr9G27220_001, GSMUA_Achr9G27350_001, GSMUA_Achr9G27430_001, GSMUA_Achr9G27510_001, GSMUA_Achr9G27890_001, GSMUA_Achr9G27900_001, GSMUA_Achr9G28103_001, GSMUA_Achr9G28110_001, GSMUA_Achr9G28150_001, GSMUA_Achr9G28420_001, GSMUA_Achr9G28440_001, GSMUA_Achr9G28612_001, GSMUA_Achr9G28630_001, GSMUA_Achr9G28860_001, GSMUA_Achr9G28950_001, GSMUA_Achr9G29113_001, GSMUA_Achr9G29290_001,
GSMUA_Achr9G29400_001, GSMUA_Achr9G29470_001, GSMUA_Achr9G30480_001, GSMUA_Achr9G30510_001, GSMUA_Achr9G30570_001, GSMUA_Achr9G30630_001, GSMUA_Achr9G30830_001, GSMUA_Achr9G30840_001, GSMUA_Achr9G30920_001, GSMUA_AchrUn_randomG00050_001, GSMUA_AchrUn_randomG00270_001, GSMUA_AchrUn_randomG00320_001, GSMUA_AchrUn_randomG00380_001, GSMUA_AchrUn_randomG00480_001, GSMUA_AchrUn_randomG00560_001, GSMUA_AchrUn_randomG00600_001, GSMUA_AchrUn_randomG00860_001, GSMUA_AchrUn_randomG00880_001, GSMUA_AchrUn_randomG00900_001, GSMUA_AchrUn_randomG00950_001, GSMUA_AchrUn_randomG01030_001, GSMUA_AchrUn_randomG01080_001, GSMUA_AchrUn_randomG01090_001, GSMUA_AchrUn_randomG01120_001, GSMUA_AchrUn_randomG01150_001,
GSMUA_AchrUn_randomG01190_001, GSMUA_AchrUn_randomG01210_001, GSMUA_AchrUn_randomG01270_001, GSMUA_AchrUn_randomG01430_001, GSMUA_AchrUn_randomG01500_001, GSMUA_AchrUn_randomG01620_001, GSMUA_AchrUn_randomG01630_001, GSMUA_AchrUn_randomG01800_001, GSMUA_AchrUn_randomG01940_001, GSMUA_AchrUn_randomG02000_001, GSMUA_AchrUn_randomG02040_001, GSMUA_AchrUn_randomG02130_001, GSMUA_AchrUn_randomG02140_001, GSMUA_AchrUn_randomG02190_001, GSMUA_AchrUn_randomG02270_001, GSMUA_AchrUn_randomG02390_001, GSMUA_AchrUn_randomG02410_001, GSMUA_AchrUn_randomG02470_001, GSMUA_AchrUn_randomG02540_001, GSMUA_AchrUn_randomG02682_001, GSMUA_AchrUn_randomG02980_001, GSMUA_AchrUn_randomG03202_001, GSMUA_AchrUn_randomG03212_001, GSMUA_AchrUn_randomG03380_001, GSMUA_AchrUn_randomG03390_001,
GSMUA_AchrUn_randomG03790_001, GSMUA_AchrUn_randomG03824_001, GSMUA_AchrUn_randomG04010_001, GSMUA_AchrUn_randomG04190_001, GSMUA_AchrUn_randomG04470_001, GSMUA_AchrUn_randomG04840_001, GSMUA_AchrUn_randomG04880_001, GSMUA_AchrUn_randomG04910_001, GSMUA_AchrUn_randomG04930_001, GSMUA_AchrUn_randomG04950_001, GSMUA_AchrUn_randomG05010_001, GSMUA_AchrUn_randomG05150_001, GSMUA_AchrUn_randomG05170_001, GSMUA_AchrUn_randomG05380_001, GSMUA_AchrUn_randomG05500_001, GSMUA_AchrUn_randomG05530_001, GSMUA_AchrUn_randomG05610_001, GSMUA_AchrUn_randomG05800_001, GSMUA_AchrUn_randomG05850_001, GSMUA_AchrUn_randomG05860_001, GSMUA_AchrUn_randomG06260_001, GSMUA_AchrUn_randomG06370_001, GSMUA_AchrUn_randomG06620_001, GSMUA_AchrUn_randomG06640_001, GSMUA_AchrUn_randomG07010_001,
GSMUA_AchrUn_randomG07060_001, GSMUA_AchrUn_randomG07250_001, GSMUA_AchrUn_randomG07350_001, GSMUA_AchrUn_randomG07590_001, GSMUA_AchrUn_randomG07630_001, GSMUA_AchrUn_randomG07990_001, GSMUA_AchrUn_randomG08020_001, GSMUA_AchrUn_randomG08050_001, GSMUA_AchrUn_randomG08230_001, GSMUA_AchrUn_randomG08260_001, GSMUA_AchrUn_randomG08450_001, GSMUA_AchrUn_randomG08670_001, GSMUA_AchrUn_randomG08750_001, GSMUA_AchrUn_randomG08910_001, GSMUA_AchrUn_randomG09040_001, GSMUA_AchrUn_randomG09070_001, GSMUA_AchrUn_randomG09110_001, GSMUA_AchrUn_randomG09192_001, GSMUA_AchrUn_randomG09310_001, GSMUA_AchrUn_randomG09390_001, GSMUA_AchrUn_randomG09480_001, GSMUA_AchrUn_randomG09500_001, GSMUA_AchrUn_randomG09690_001, GSMUA_AchrUn_randomG09720_001, GSMUA_AchrUn_randomG09860_001,
GSMUA_AchrUn_randomG09910_001, GSMUA_AchrUn_randomG09990_001, GSMUA_AchrUn_randomG10030_001, GSMUA_AchrUn_randomG10210_001, GSMUA_AchrUn_randomG10450_001, GSMUA_AchrUn_randomG10540_001, GSMUA_AchrUn_randomG10630_001, GSMUA_AchrUn_randomG10640_001, GSMUA_AchrUn_randomG10710_001, GSMUA_AchrUn_randomG11010_001, GSMUA_AchrUn_randomG11020_001, GSMUA_AchrUn_randomG11190_001, GSMUA_AchrUn_randomG11270_001, GSMUA_AchrUn_randomG11400_001, GSMUA_AchrUn_randomG11430_001, GSMUA_AchrUn_randomG11470_001, GSMUA_AchrUn_randomG11510_001, GSMUA_AchrUn_randomG11530_001, GSMUA_AchrUn_randomG11620_001, GSMUA_AchrUn_randomG11634_001, GSMUA_AchrUn_randomG11680_001, GSMUA_AchrUn_randomG11730_001, GSMUA_AchrUn_randomG12160_001, GSMUA_AchrUn_randomG12250_001, GSMUA_AchrUn_randomG12690_001,
GSMUA_AchrUn_randomG12720_001, GSMUA_AchrUn_randomG12820_001, GSMUA_AchrUn_randomG12860_001, GSMUA_AchrUn_randomG13060_001, GSMUA_AchrUn_randomG13170_001, GSMUA_AchrUn_randomG13270_001, GSMUA_AchrUn_randomG13410_001, GSMUA_AchrUn_randomG13500_001, GSMUA_AchrUn_randomG13640_001, GSMUA_AchrUn_randomG14130_001, GSMUA_AchrUn_randomG14250_001, GSMUA_AchrUn_randomG14370_001, GSMUA_AchrUn_randomG14380_001, GSMUA_AchrUn_randomG14520_001, GSMUA_AchrUn_randomG14620_001, GSMUA_AchrUn_randomG14700_001, GSMUA_AchrUn_randomG14790_001, GSMUA_AchrUn_randomG14830_001, GSMUA_AchrUn_randomG14880_001, GSMUA_AchrUn_randomG15220_001, GSMUA_AchrUn_randomG15320_001, GSMUA_AchrUn_randomG15350_001, GSMUA_AchrUn_randomG15390_001, GSMUA_AchrUn_randomG15410_001, GSMUA_AchrUn_randomG15470_001,
GSMUA_AchrUn_randomG15540_001, GSMUA_AchrUn_randomG15720_001, GSMUA_AchrUn_randomG16070_001, GSMUA_AchrUn_randomG16360_001, GSMUA_AchrUn_randomG16470_001, GSMUA_AchrUn_randomG16640_001, GSMUA_AchrUn_randomG16680_001, GSMUA_AchrUn_randomG16760_001, GSMUA_AchrUn_randomG16822_001, GSMUA_AchrUn_randomG17400_001, GSMUA_AchrUn_randomG17490_001, GSMUA_AchrUn_randomG17510_001, GSMUA_AchrUn_randomG18072_001, GSMUA_AchrUn_randomG18110_001, GSMUA_AchrUn_randomG18140_001, GSMUA_AchrUn_randomG18190_001, GSMUA_AchrUn_randomG18410_001, GSMUA_AchrUn_randomG18440_001, GSMUA_AchrUn_randomG18462_001, GSMUA_AchrUn_randomG18470_001, GSMUA_AchrUn_randomG18780_001, GSMUA_AchrUn_randomG18930_001, GSMUA_AchrUn_randomG19060_001, GSMUA_AchrUn_randomG19100_001, GSMUA_AchrUn_randomG19370_001,
GSMUA_AchrUn_randomG19430_001, GSMUA_AchrUn_randomG19530_001, GSMUA_AchrUn_randomG19610_001, GSMUA_AchrUn_randomG19850_001, GSMUA_AchrUn_randomG20600_001, GSMUA_AchrUn_randomG20810_001, GSMUA_AchrUn_randomG20870_001, GSMUA_AchrUn_randomG21000_001, GSMUA_AchrUn_randomG21280_001, GSMUA_AchrUn_randomG21290_001, GSMUA_AchrUn_randomG21360_001, GSMUA_AchrUn_randomG21400_001, GSMUA_AchrUn_randomG21500_001, GSMUA_AchrUn_randomG21540_001, GSMUA_AchrUn_randomG21660_001, GSMUA_AchrUn_randomG21730_001, GSMUA_AchrUn_randomG21960_001, GSMUA_AchrUn_randomG22200_001, GSMUA_AchrUn_randomG22300_001, GSMUA_AchrUn_randomG22350_001, GSMUA_AchrUn_randomG22480_001, GSMUA_AchrUn_randomG22850_001, GSMUA_AchrUn_randomG22900_001, GSMUA_AchrUn_randomG23140_001, GSMUA_AchrUn_randomG23180_001,
GSMUA_AchrUn_randomG23530_001, GSMUA_AchrUn_randomG23740_001, GSMUA_AchrUn_randomG23810_001, GSMUA_AchrUn_randomG23820_001, GSMUA_AchrUn_randomG23870_001, GSMUA_AchrUn_randomG24112_001, GSMUA_AchrUn_randomG24113_001, GSMUA_AchrUn_randomG24380_001, GSMUA_AchrUn_randomG24550_001, GSMUA_AchrUn_randomG24700_001, GSMUA_AchrUn_randomG24760_001, GSMUA_AchrUn_randomG24930_001, GSMUA_AchrUn_randomG25130_001, GSMUA_AchrUn_randomG25240_001, GSMUA_AchrUn_randomG25340_001, GSMUA_AchrUn_randomG25360_001, GSMUA_AchrUn_randomG25550_001, GSMUA_AchrUn_randomG25920_001, GSMUA_AchrUn_randomG26170_001, GSMUA_AchrUn_randomG26290_001, GSMUA_AchrUn_randomG26420_001, GSMUA_AchrUn_randomG26590_001, GSMUA_AchrUn_randomG26640_001, GSMUA_AchrUn_randomG26740_001, GSMUA_AchrUn_randomG26940_001,
GSMUA_AchrUn_randomG26972_001, GSMUA_AchrUn_randomG27130_001, GSMUA_AchrUn_randomG27150_001, GSMUA_AchrUn_randomG27490_001, GSMUA_AchrUn_randomG27670_001, GSMUA_AchrUn_randomG27730_001, GSMUA_AchrUn_randomG27900_001, GSMUA_AchrUn_randomG28070_001, GSMUA_AchrUn_randomG28240_001, GSMUA_AchrUn_randomG28630_001, GSMUA_AchrUn_randomG28680_001, GSMUA_AchrUn_randomG28840_001, GSMUA_AchrUn_randomG29090_001, GSMUA_AchrUn_randomG29170_001
